EMBL GEMs Parapedobacter indicus RK1: Transport, Outer Membrane Porin
Organism: Parapedobacter indicus RK1
80 reactions and 6 genes.
The model file names no subsystems; reactions are grouped by the subsystem or pathway that their identifiers have in BiGG, VMH, KEGG or MetaCyc, so a group may be only a fragment of its pathway.

1. 3 hydroxyphenylacetic acid transport via diffusion extracellular to periplasm (3hoxpactex)
   3 Hydroxyphenylacetic acid [extracellular space] <-> 3 Hydroxyphenylacetic acid [periplasm]
   Genes: WP_090630288.1

2. LalaDgluMdapDala (pentapeptide) transport via diffusion (extracellular to periplasm) (4PEPTtex)
   L-alanine-D-glutamate-meso-2,6-diaminoheptanedioate-D-alanine [extracellular space] <-> L-alanine-D-glutamate-meso-2,6-diaminoheptanedioate-D-alanine [periplasm]

3. 5-Dehydro-D-gluconate transport via diffusion (extracellular to periplasm) (5DGLCNtex)
   5-Dehydro-D-gluconate [extracellular space] <-> 5-Dehydro-D-gluconate [periplasm]

4. Acetate transport via diffusion (extracellular to periplasm) (ACtex)
   Acetate [extracellular space] <-> Acetate [periplasm]
   Genes: WP_090622777.1 or WP_090627277.1

5. Alpha-ketoglutarate transport via diffusion (extracellular to periplasm) (AKGtex)
   2-Oxoglutarate [extracellular space] <-> 2-Oxoglutarate [periplasm]

6. GlcNAc-anhMurNAc transport via diffusion (extracellular to periplasm) (ANHGMtex)
   N-Acetyl-D-glucosamine(anhydrous)N-Acetylmuramic acid [extracellular space] <-> N-Acetyl-D-glucosamine(anhydrous)N-Acetylmuramic acid [periplasm]

7. L-asparagine transport via diffusion (extracellular to periplasm) (ASNtex)
   L-Asparagine [extracellular space] <-> L-Asparagine [periplasm]

8. Arsenite transport via diffusion (extracellular to periplasm) (ASO3tex)
   Arsenite [extracellular space] <-> Arsenite [periplasm]

9. L-aspartate transport via diffusion (extracellular to periplasm) (ASPtex)
   L-Aspartate [extracellular space] <-> L-Aspartate [periplasm]

10. Butyrate transport via diffusion (extracellular to periplasm) (BUTtex)
   Butyrate (n-C4:0) [extracellular space] <-> Butyrate (n-C4:0) [periplasm]
   Genes: WP_090622777.1 or WP_090627277.1

11. Calcium (Ca+2) transport via diffusion (extracellular to periplasm) (CA2tex), EC 3.6.3.8
   Calcium [extracellular space] <-> Calcium [periplasm]
   Genes: WP_090622777.1 or WP_090627277.1

12. Cadmium (Cd+2) transport via diffusion (extracellular to periplasm) (CD2tex)
   Cadmium [extracellular space] <-> Cadmium [periplasm]
   Genes: WP_090622777.1 or WP_090627277.1

13. L-Cysteinylglycine transport via diffusion (extracellular to periplasm) (CGLYtex)
   Cys-Gly [extracellular space] <-> Cys-Gly [periplasm]

14. Cellobiose transport transport via diffusion extracellular to periplasm (CLBtex)
   Cellobiose [extracellular space] <-> Cellobiose [periplasm]
   Genes: WP_090630288.1

15. Cellobiose transport via permease (CLBtpp)
   Cellobiose [periplasm] -> Cellobiose [cytosol]

16. Chloride (Cl-1) transport via diffusion (extracellular to periplasm) (CLtex)
   Chloride [extracellular space] <-> Chloride [periplasm]
   Genes: WP_090622777.1 or WP_090627277.1

17. CO2 transport via diffusion (extracellular to periplasm) (CO2tex)
   CO2 [extracellular space] <-> CO2 [periplasm]
   Genes: WP_090622777.1 or WP_090627277.1

18. Cobalt (Co+2) transport via diffusion (extracellular to periplasm) (COBALT2tex)
   Co2+ [extracellular space] <-> Co2+ [periplasm]
   Genes: WP_090622777.1 or WP_090627277.1

19. L-carnitine transport via diffusion (extracellular to periplasm) (CRNtex)
   L-Carnitine [extracellular space] <-> L-Carnitine [periplasm]

20. Copper (Cu+2) transport via diffusion (extracellular to periplasm) (CU2tex)
   Cu2+ [extracellular space] <-> Cu2+ [periplasm]
   Genes: WP_090622777.1 or WP_090627277.1

21. Copper (Cu+1) transport via diffusion (extracellular to periplasm) (CUtex)
   Cu+ [extracellular space] <-> Cu+ [periplasm]
   Genes: WP_090622777.1 or WP_090627277.1

22. L-cysteine transport via diffusion (extracellular to periplasm) (CYStex)
   L-Cysteine [extracellular space] <-> L-Cysteine [periplasm]

23. D-Alanine transport via diffusion (extracellular to periplasm) (DALAtex)
   D-Alanine [extracellular space] <-> D-Alanine [periplasm]

24. D-arabinose transport via diffusion (extracellular to periplasm) (DARBtex)
   D Arabinose [extracellular space] <-> D Arabinose [periplasm]
   Genes: WP_090630288.1

25. Deoxyguanosine transport via diffusion (extracellular to periplasm) (DGSNtex)
   Deoxyguanosine [extracellular space] <-> Deoxyguanosine [periplasm]

26. Deoxyinosine transport via diffusion (extracellular to periplasm) (DINStex)
   Deoxyinosine [extracellular space] <-> Deoxyinosine [periplasm]

27. Ethanol transport via diffusion (extracellular to periplasm) (ETOHtex)
   Ethanol [extracellular space] <-> Ethanol [periplasm]
   Genes: WP_090622777.1 or WP_090627277.1

28. Iron (II) transport via diffusion (extracellular to periplasm) (FE2tex)
   Fe2+ [extracellular space] <-> Fe2+ [periplasm]
   Genes: WP_090622777.1 or WP_090627277.1

29. Iron (III) transport via diffusion (extracellular to periplasm) (FE3tex)
   Fe3+ [extracellular space] <-> Fe3+ [periplasm]
   Genes: WP_090622777.1 or WP_090627277.1

30. Formate transport via diffusion (extracellular to periplasm) (FORtex)
   Formate [extracellular space] <-> Formate [periplasm]
   Genes: WP_090622777.1 or WP_090627277.1

31. D-fructose transport via diffusion (extracellular to periplasm) (FRUtex)
   D-Fructose [extracellular space] <-> D-Fructose [periplasm]

32. L-fucose transport via diffusion (extracellular to periplasm) (FUCtex)
   L-Fucose [extracellular space] <-> L-Fucose [periplasm]

33. Fumarate transport via diffusion (extracellular to periplasm) (FUMtex)
   Fumarate [extracellular space] <-> Fumarate [periplasm]

34. D-glucose 1-phosphate transport via diffusion (G1Ptex)
   D-Glucose 1-phosphate [extracellular space] <-> D-Glucose 1-phosphate [periplasm]

35. Glycero-3-phosphoethanolamine transport via diffusion (extracellular to periplasm) (G3PEtex)
   Sn-Glycero-3-phosphoethanolamine [extracellular space] <-> Sn-Glycero-3-phosphoethanolamine [periplasm]

36. D-galactose 1-phosphate transport via diffusion (extracellular to periplasm) (GAL1Ptex)
   Alpha-D-Galactose 1-phosphate [extracellular space] <-> Alpha-D-Galactose 1-phosphate [periplasm]

37. D-galactarte transport via diffusion (extracellular to periplasm) (GALCTtex)
   D-Galactarate [extracellular space] <-> D-Galactarate [periplasm]

38. D-galacturonate transport via diffusion (extracellular to periplasm) (GALURtex)
   D-Galacturonate [extracellular space] <-> D-Galacturonate [periplasm]
   Genes: WP_090622777.1 or WP_090627277.1

39. D-glucarate transport via diffusion (extracellular to periplasm) (GLCRtex)
   D-Glucarate [extracellular space] <-> D-Glucarate [periplasm]

40. D-glucuronat transport via diffusion (extracellular to periplasm) (GLCURtex)
   D-Glucuronate [extracellular space] <-> D-Glucuronate [periplasm]
   Genes: WP_090622777.1 or WP_090627277.1

41. L-glutamine transport via diffusion (extracellular to periplasm) (GLNtex)
   L-Glutamine [extracellular space] <-> L-Glutamine [periplasm]

42. Glycolate transport via diffusion (extracellular to periplasm) (GLYCLTtex)
   Glycolate [extracellular space] <-> Glycolate [periplasm]

43. Glycerol transport via diffusion (extracellular to periplasm) (GLYCtex)
   Glycerol [extracellular space] <-> Glycerol [periplasm]
   Genes: WP_090622777.1 or WP_090627277.1

44. Guanosine transport via diffusion (extracellular to periplasm) (GSNtex)
   Guanosine [extracellular space] <-> Guanosine [periplasm]

45. H2O transport via diffusion (extracellular to periplasm) (H2Otex)
   H2O [extracellular space] <-> H2O [periplasm]
   Genes: WP_090622623.1 or WP_090622777.1 or WP_090623499.1 or WP_090627277.1 or WP_090629902.1 (can also be spontaneous)

46. H2s transport via diffusion (extracellular to periplasm) (H2Stex)
   Hydrogen sulfide [extracellular space] <-> Hydrogen sulfide [periplasm]

47. Hydrogen transport via diffusion (extracellular to periplasm) (H2tex)
   H2 [extracellular space] <-> H2 [periplasm]
   Genes: WP_090622777.1 or WP_090627277.1

48. Proton transport via diffusion (extracellular to periplasm) (Htex)
   H+ [extracellular space] <-> H+ [periplasm]
   Genes: WP_090622777.1 or WP_090627277.1

49. Hypoxanthine transport via diffusion (extracellular to periplasm) (HYXNtex)
   Hypoxanthine [extracellular space] <-> Hypoxanthine [periplasm]
   Genes: WP_090622777.1 or WP_090627277.1

50. L-idonate transport via diffusion (extracellular to periplasm) (IDONtex)
   L-Idonate [extracellular space] <-> L-Idonate [periplasm]

51. L-isoleucine transport via diffusion (extracellular to periplasm) (ILEtex)
   L-Isoleucine [extracellular space] <-> L-Isoleucine [periplasm]
   Genes: WP_090622777.1 or WP_090627277.1

52. Inositol transport via diffusion (extracellular to periplasm) (INSTtex)
   Myo-Inositol [extracellular space] <-> Myo-Inositol [periplasm]

53. Potassium transport via diffusion (extracellular to periplasm) (Ktex)
   Potassium [extracellular space] <-> Potassium [periplasm]
   Genes: WP_090622777.1 or WP_090627277.1

54. L-leucine transport via diffusion (extracellular to periplasm) (LEUtex)
   L-Leucine [extracellular space] <-> L-Leucine [periplasm]
   Genes: WP_090622777.1 or WP_090627277.1

55. L-Lyxose transport via diffusion (extracellular to periplasm) (LYXtex)
   L-Lyxose [extracellular space] <-> L-Lyxose [periplasm]

56. D-Malate transport via diffusion (extracellular to periplasm) (MALDtex)
   D-Malate [extracellular space] <-> D-Malate [periplasm]

57. Melibiose transport via diffusion (extracellular to periplasm) (MELIBtex)
   Melibiose [extracellular space] <-> Melibiose [periplasm]

58. Methanol transport via diffusion (extracellular to periplasm) (MEOHtex)
   Methanol [extracellular space] <-> Methanol [periplasm]
   Genes: WP_090622777.1 or WP_090627277.1

59. Magnesium (Mg+2) transport via diffusion (extracellular to periplasm) (MG2tex)
   Magnesium [extracellular space] <-> Magnesium [periplasm]
   Genes: WP_090622777.1 or WP_090627277.1

60. Manganese (Mn+2) transport via diffusion (extracellular to periplasm) (MNtex)
   Mn2+ [extracellular space] <-> Mn2+ [periplasm]
   Genes: WP_090622777.1 or WP_090627277.1

61. Sodium transport via diffusion (extracellular to periplasm) (NAtex)
   Sodium [extracellular space] <-> Sodium [periplasm]
   Genes: WP_090622777.1 or WP_090627277.1

62. Ammonia transport via diffusion (extracellular to periplasm) (NH4tex)
   Ammonium [extracellular space] <-> Ammonium [periplasm]
   Genes: WP_090622777.1 or WP_090627277.1 (can also be spontaneous)

63. Nickel transport via diffusion (extracellular to periplasm) (NI2tex)
   Nickel [extracellular space] <-> Nickel [periplasm]
   Genes: WP_090622777.1 or WP_090627277.1

64. Nitrite transport via diffusion (extracellular to periplasm) (NO2tex)
   Nitrite [extracellular space] <-> Nitrite [periplasm]
   Genes: WP_090622777.1 or WP_090627277.1

65. Nitrate transport via diffusion (extracellular to periplasm) (NO3tex)
   Nitrate [extracellular space] <-> Nitrate [periplasm]
   Genes: WP_090622777.1 or WP_090627277.1

66. Oxaloacetate transport via diffusion extracellular to periplasm (OAAtex), EC 5.3.2.2
   Oxaloacetate [extracellular space] <-> Oxaloacetate [periplasm]

67. Orotate transport via diffusion (extracellular to periplasm) (OROTtex)
   Orotate [extracellular space] <-> Orotate [periplasm]

68. Phosphate transport via diffusion (extracellular to periplasm) (PItex)
   Phosphate [extracellular space] <-> Phosphate [periplasm]
   Genes: WP_090622777.1 or WP_090627277.1

69. Propionate transport via diffusion (PPAtex)
   Propionate (n-C3:0) [extracellular space] <-> Propionate (n-C3:0) [periplasm]
   Genes: WP_090622777.1 or WP_090627277.1

70. Pyruvate transport via diffusion (extracellular to periplasm) (PYRtex)
   Pyruvate [extracellular space] <-> Pyruvate [periplasm]
   Genes: WP_090622777.1 or WP_090627277.1

71. Raffinose transport transport via diffusion extracellular to periplasm (RAFFtex)
   Raffinose [extracellular space] <-> Raffinose [periplasm]
   Genes: WP_090630288.1

72. L-rhamnose transport via diffusion (extracellular to periplasm) (RMNtex)
   L-Rhamnose [extracellular space] <-> L-Rhamnose [periplasm]

73. Shikimate transport via diffusion (extracellular to periplasm) (SKMtex)
   Shikimate [extracellular space] <-> Shikimate [periplasm]

74. Sulfite transport via diffusion (extracellular to periplasm) (SO3tex)
   Sulfite [extracellular space] <-> Sulfite [periplasm]
   Genes: WP_090622777.1 or WP_090627277.1

75. Sulfate transport via diffusion (extracellular to periplasm) (SO4tex)
   Sulfate [extracellular space] <-> Sulfate [periplasm]
   Genes: WP_090622777.1 or WP_090627277.1

76. D-tartrate transport via diffusion (extracellular to periplasm) (TARTRDtex)
   D-tartrate [extracellular space] <-> D-tartrate [periplasm]

77. Thiosulfate transport via diffusion (extracellular to periplasm) (TSULtex)
   Thiosulfate [extracellular space] <-> Thiosulfate [periplasm]
   Genes: WP_090622777.1 or WP_090627277.1

78. L-valine transport via diffusion (extracellular to periplasm) (VALtex)
   L-Valine [extracellular space] <-> L-Valine [periplasm]
   Genes: WP_090622777.1 or WP_090627277.1

79. D-xylose transport via diffusion (extracellular to periplasm) (XYLtex)
   D-Xylose [extracellular space] <-> D-Xylose [periplasm]

80. Zinc (Zn+2) transport via diffusion (extracellular to periplasm) (Zn2tex)
   Zinc [extracellular space] <-> Zinc [periplasm]
   Genes: WP_090622777.1 or WP_090627277.1